Organism: Rattus norvegicus (translated from human by orthology)

Regulation collected from pathway and interaction resources:
- Eif6 (Eukaryotic translation initiation factor 6) activates [this gene product] [SPIKE, Wang; PMID 17353931]
- Signalling regulators without a cited paper, each activates [this gene product]: Eif5b [Wang]
- E2f4 regulates transcription of [this gene product] [HTRIdb; PMID 17531812]
- Binding partners, no direction known: Rpl19 [HINT, Wang; PMID 25901680, 27665925, 29143818, 31080011, 31160784, 32268098, 32601485, 32669547, 32680882, 32687489, 33009412, 33479117, 35271311, 35674491, 36259929, 36909531, 37020024, 37410842, 37491604, 37992713, 38227611, 38383785, 38383789]; Rpl30 [HINT, Wang; PMID 23636399, 25901680, 25957688, 27665925, 29143818, 31080011, 31160784, 32268098, 32601485, 32669547, 32680882, 32687489, 33009412, 33479117, 35674491, 36259929, 36909531, 37020024, 37410842, 37491604, 37992713, 38227611, 38383785, 38383789]; Rpl39 [HINT, Wang; PMID 23636399, 25901680, 25957688, 27665925, 29143818, 31080011, 31160784, 32268098, 32601485, 32669547, 32680882, 32687489, 33009412, 33479117, 35674491, 36259929, 36909531, 37020024, 37410842, 37491604, 37992713, 38227611, 38383785, 38383789]; Rpl8 [HINT, Wang; PMID 23636399, 25901680, 25957688, 27665925, 29143818, 31080011, 31160784, 32268098, 32669547, 32680882, 33009412, 35674491, 37410842, 37491604, 37992713, 38227611, 38383785]

Target: Rpl34
Identifier: D4A4W9